Pathway: Carbon fixation in photosynthetic organisms - Streptomyces gardneri
KEGG pathway sgx00710
Organism: Streptomyces gardneri (Prokaryotes > Bacteria > Actinomycetota > Streptomyces)
Derived from the reference map by orthology, which does not show that the pathway is active here.
Class: Metabolism > Energy metabolism

CAM (Crassulacean acid metabolism), dark (module M00168, complete in this genome)
Step 1: Phosphoenolpyruvate + CO2 => Oxaloacetate. Orthophosphate + Oxaloacetate <=> H2O + Phosphoenolpyruvate + CO2 (R00345, EC 4.1.1.31). Catalysed by phosphoenolpyruvate carboxylase: ppc (H4W23_16675).
Step 2: Oxaloacetate => (S)-Malate. (S)-Malate + NAD+ <=> Oxaloacetate + NADH + H+ (R00342, EC 1.1.1.37). Catalysed by malate dehydrogenase: H4W23_24810.

Reductive pentose phosphate cycle (Calvin cycle) (module M00165, partly present)
Step 1: CO2 + D-Ribulose 1,5-bisphosphate => 3-Phospho-D-glycerate. Reaction R00024. No gene is listed for this step.
Step 2: 3-Phospho-D-glycerate => 3-Phospho-D-glyceroyl phosphate. ATP + 3-Phospho-D-glycerate <=> ADP + 3-Phospho-D-glyceroyl phosphate (R01512, EC 2.7.2.3). Catalysed by phosphoglycerate kinase: H4W23_09805.
Step 3: 3-Phospho-D-glyceroyl phosphate => D-Glyceraldehyde 3-phosphate. D-Glyceraldehyde 3-phosphate + Orthophosphate + NAD+ <=> 3-Phospho-D-glyceroyl phosphate + NADH + H+ (R01061, EC 1.2.1.12). Catalysed by glyceraldehyde 3-phosphate dehydrogenase (phosphorylating): gap (H4W23_38135), H4W23_04700, gap (H4W23_09810).
Step 4: D-Glyceraldehyde 3-phosphate <=> Glycerone phosphate (R01015, EC 5.3.1.1). Catalysed by triosephosphate isomerase (TIM): H4W23_09800.
Step 5: D-Glyceraldehyde 3-phosphate + Glycerone phosphate => D-Fructose 1,6-bisphosphate. D-Fructose 1,6-bisphosphate <=> Glycerone phosphate + D-Glyceraldehyde 3-phosphate (R01068, EC 4.1.2.13). Catalysed by fructose-bisphosphate aldolase, class II: H4W23_32900, H4W23_33190, H4W23_38115, fbaA (H4W23_19165).
Step 6: D-Fructose 1,6-bisphosphate => D-Fructose 6-phosphate. D-Fructose 1,6-bisphosphate + H2O <=> D-Fructose 6-phosphate + Orthophosphate (R00762, EC 3.1.3.11). Catalysed by fructose-1,6-bisphosphatase II: glpX (H4W23_26110).
Step 7: D-Fructose 6-phosphate + D-Glyceraldehyde 3-phosphate <=> D-Erythrose 4-phosphate + D-Xylulose 5-phosphate (R01067, EC 2.2.1.1). Catalysed by transketolase: H4W23_09745.
Step 8: D-Erythrose 4-phosphate + Glycerone phosphate => Sedoheptulose 1,7-bisphosphate. Sedoheptulose 1,7-bisphosphate <=> Glycerone phosphate + D-Erythrose 4-phosphate (R01829, EC 4.1.2.13). Catalysed by fructose-bisphosphate aldolase, class II: H4W23_32900, H4W23_33190, H4W23_38115, fbaA.
Step 9: From the product of step 7: D-Erythrose 4-phosphate + D-Fructose 6-phosphate => Sedoheptulose 7-phosphate + D-Glyceraldehyde 3-phosphate. Sedoheptulose 7-phosphate + D-Glyceraldehyde 3-phosphate <=> D-Erythrose 4-phosphate + D-Fructose 6-phosphate (R08575, EC 2.2.1.2). Catalysed by transaldolase: tal (H4W23_09750).
Step 10: From the product of step 8: Sedoheptulose 1,7-bisphosphate => Sedoheptulose 7-phosphate. Reaction R01845. No gene is listed for this step.
Step 11: Sedoheptulose 7-phosphate + D-Glyceraldehyde 3-phosphate <=> D-Ribose 5-phosphate + D-Xylulose 5-phosphate (R01641, EC 2.2.1.1). Catalysed by transketolase: H4W23_09745.
Step 12: D-Ribose 5-phosphate <=> D-Ribulose 5-phosphate (R01056, EC 5.3.1.6). Catalysed by ribose 5-phosphate isomerase B: H4W23_14205.
Step 13: From the product of step 11: D-Xylulose 5-phosphate => D-Ribulose 5-phosphate. D-Ribulose 5-phosphate <=> D-Xylulose 5-phosphate (R01529, EC 5.1.3.1). Catalysed by ribulose-phosphate 3-epimerase: rpe (H4W23_07225).
Step 14: D-Ribulose 5-phosphate => D-Ribulose 1,5-bisphosphate. Reaction R01523. No gene is listed for this step.

Further reactions
* Pyruvate => Phosphoenolpyruvate. ATP + Pyruvate + Orthophosphate <=> AMP + Phosphoenolpyruvate + Diphosphate (R00206, EC 2.7.9.1). Catalysed by pyruvate, orthophosphate dikinase: H4W23_13485.

Modules complete in this genome
* CAM (Crassulacean acid metabolism), dark (M00168)
